One subsystem of EMBL GEMs Photobacterium swingsii CAIM 1393, a genome-scale metabolic model of Photobacterium swingsii CAIM 1393: 51 reactions and 27 genes.
The model file names no subsystems; reactions are grouped by the subsystem or pathway that their identifiers have in BiGG, VMH, KEGG or MetaCyc, so a group may be only a fragment of its pathway.

1. Acyl-CoA dehydrogenase (butanoyl-CoA), EC 1.3.99.3
   Butanoyl-CoA + FAD <-> Crotonoyl-CoA + FADH2  (cytosol)

2. 3-hydroxyacyl-CoA dehydratase (3-hydroxybutanoyl-CoA), EC 4.2.1.55
   (S)-3-Hydroxybutanoyl-CoA <-> Crotonoyl-CoA + H2O  (cytosol)
   Genes: fadB or OCU77_RS17560 or WP_084711915.1

3. Acyl-CoA dehydrogenase (hexanoyl-CoA), EC 1.3.99.3
   FAD + Hexanoyl-CoA (n-C6:0CoA) <-> FADH2 + Trans-Hex-2-enoyl-CoA  (cytosol)

4. 3-hydroxyacyl-CoA dehydratase (3-hydroxyhexanoyl-CoA), EC 4.2.1.74
   (S)-3-Hydroxyhexanoyl-CoA <-> H2O + Trans-Hex-2-enoyl-CoA  (cytosol)
   Genes: fadB or OCU77_RS17560 or OCU77_RS21030 or WP_084711915.1

5. Acyl-CoA dehydrogenase (octanoyl-CoA), EC 1.3.99.3
   FAD + Octanoyl-CoA (n-C8:0CoA) <-> FADH2 + Trans-Oct-2-enoyl-CoA  (cytosol)

6. 3-hydroxyacyl-CoA dehydratase (3-hydroxyoctanoyl-CoA), EC 4.2.1.74
   (S)-3-Hydroxyoctanoyl-CoA <-> H2O + Trans-Oct-2-enoyl-CoA  (cytosol)
   Genes: fadB or OCU77_RS17560 or OCU77_RS21030 or WP_084711915.1

7. Acyl-CoA dehydrogenase (dodecanoyl-CoA), EC 1.3.99.3
   Dodecanoyl-CoA (n-C12:0CoA) + FAD -> Trans-Dodec-2-enoyl-CoA + FADH2  (cytosol)

8. 3-hydroxyacyl-CoA dehydratase (3-hydroxydodecanoyl-CoA), EC 4.2.1.74
   (S)-3-Hydroxydodecanoyl-CoA <-> Trans-Dodec-2-enoyl-CoA + H2O  (cytosol)
   Genes: fadB or OCU77_RS17560 or WP_084711915.1

9. 3-cis-2-trans-enoyl-CoA isomerase, EC 5.3.3.8
   Tetradecenoyl-CoA (n-C14:1CoA) <-> Trans-Tetradec-2-enoyl-CoA  (cytosol)
   Genes: OCU77_RS14835 or fadB or OCU77_RS17560 or WP_084711915.1

10. 3-hydroxyacyl-CoA dehydratase (3-hydroxytetradecanoyl-CoA), EC 4.2.1.74
   (S)-3-Hydroxytetradecanoyl-CoA <-> H2O + Trans-Tetradec-2-enoyl-CoA  (cytosol)
   Genes: fadB or OCU77_RS17560 or OCU77_RS21030 or WP_084711915.1

11. 3-cis-2-trans-enoyl-CoA isomerase, EC 5.3.3.8
   Hexadecenoyl-CoA (n-C16:1CoA) <-> Trans-Hexadec-2-enoyl-CoA  (cytosol)
   Genes: OCU77_RS14835 or fadB or OCU77_RS17560 or WP_084711915.1

12. 3-hydroxyacyl-CoA dehydratase (3-hydroxyhexadecanoyl-CoA), EC 4.2.1.74
   (S)-3-Hydroxyhexadecanoyl-CoA <-> H2O + Trans-Hexadec-2-enoyl-CoA  (cytosol)
   Genes: fadB or OCU77_RS17560 or OCU77_RS21030 or WP_084711915.1

13. 3-cis-2-trans-enoyl-CoA isomerase, EC 5.3.3.8
   Octadecenoyl-CoA (n-C18:1CoA) <-> Trans-Octadec-2-enoyl-CoA  (cytosol)
   Genes: OCU77_RS14835 or fadB or OCU77_RS17560 or WP_084711915.1

14. 3-hydroxyacyl-CoA dehydratase (3-hydroxyoctadecanoyl-CoA), EC 4.2.1.134
   (S)-3-Hydroxyoctadecanoyl-CoA <-> H2O + Trans-Octadec-2-enoyl-CoA  (cytosol)
   Genes: fadB or OCU77_RS17560 or WP_084711915.1

15. Phosphatidic acid synthase (Ecoli)
   Glycerol 3-phosphate + 0.14 Cis-hexadec-9-enoyl-[acyl-carrier protein] (n-C16:1) + 0.04 Myristoyl-ACP (n-C14:0ACP) + Cis-octadec-11-enoyl-[acyl-carrier protein] (n-C18:1) + 0.72 Palmitoyl-ACP (n-C16:0ACP) + 0.1 Cis-tetradec-7-enoyl-[acyl-carrier protein] (n-C14:1) -> 2 Acyl carrier protein + 0.02 Phosphatidate (E.coli)  (cytosol)
   Genes: plsB and OCU77_RS20880

16. Acetyl-CoA ACP transacylase, EC 2.3.1.86
   Acyl carrier protein + Acetyl-CoA <-> Acetyl-ACP + CoA  (cytosol)
   Genes: fabH or OCU77_RS07550 or OCU77_RS21205 or fabB or OCU77_RS23210 or OCU77_RS23225 or (acpP and fabH)

17. Beta-ketoacyl-ACP synthase, EC 2.3.1.86
   Acetyl-ACP + H+ + Malonyl-[acyl-carrier protein] -> Acyl carrier protein + Acetoacetyl-ACP + CO2  (cytosol)
   Genes: fabF or OCU77_RS07550 or OCU77_RS21205 or fabB or OCU77_RS23210 or OCU77_RS23225

18. Malonyl-CoA-ACP transacylase, EC 2.3.1.86
   Acyl carrier protein + Malonyl-CoA <-> CoA + Malonyl-[acyl-carrier protein]  (cytosol)
   Genes: fabD or OCU77_RS19380 or (acpP and fabD)

19. Beta-ketoacyl-ACP synthase (2), EC 2.3.1.180
   Acetyl-CoA + H+ + Malonyl-[acyl-carrier protein] -> Acetoacetyl-ACP + CO2 + CoA  (cytosol)
   Genes: fabH or OCU77_RS07550 or OCU77_RS23210 or OCU77_RS23225

20. 3-hydroxy-myristoyl-ACP synthesis
   Dodecanoyl-ACP (n-C12:0ACP) + 2 H+ + Malonyl-[acyl-carrier protein] + NADPH -> (R)-3-Hydroxytetradecanoyl-[acyl-carrier protein] + Acyl carrier protein + CO2 + NADP+  (cytosol)
   Genes: (fabG and fabF) or (fabG and fabB)

21. Malonyl-ACP decarboxylase, EC 4.1.1.87
   H+ + Malonyl-[acyl-carrier protein] -> Acetyl-ACP + CO2  (cytosol)
   Genes: OCU77_RS07550 or fabB or OCU77_RS23210 or OCU77_RS23225

22. CDP-Diacylglycerol synthetase (Ecoli)
   CTP + H+ + 0.02 Phosphatidate (E.coli) <-> Diphosphate + 0.02 CDPdiacylglycerol (E coli)  (cytosol)

23. Phosphatidylserine syntase (Ecoli)
   L-Serine + 0.02 CDPdiacylglycerol (E coli) <-> CMP + H+ + 0.02 Phosphatidylserine (Ecoli)  (cytosol)
   Genes: pssA

24. Phosphatidylserine decarboxylase (Ecoli), EC 4.1.1.65
   H+ + 0.02 Phosphatidylserine (Ecoli) -> CO2 + 0.02 Phosphatidylethanolamine (ecoli)  (cytosol)
   Genes: asd

25. Acetyl-CoA C-acetyltransferase, EC 2.3.1.9
   2 Acetyl-CoA <-> Acetoacetyl-CoA + CoA  (cytosol)
   Genes: fadI or fadA or OCU77_RS24075

26. 3-hydroxyacyl-CoA dehydrogenase (acetoacetyl-CoA), EC 1.1.1.35
   Acetoacetyl-CoA + H+ + NADH <-> (S)-3-Hydroxybutanoyl-CoA + NAD+  (cytosol)
   Genes: fadB or OCU77_RS17560

27. 3-hydroxyacyl-CoA dehydrogenase (acetoacetyl-CoA), EC 1.1.1.35
   (S)-3-Hydroxybutanoyl-CoA + NAD+ -> Acetoacetyl-CoA + H+ + NADH  (cytosol)
   Genes: OCU77_RS14835 or fadB or OCU77_RS17560

28. 3-ketoacyl-CoA thiolase, EC 2.3.1.9
   Acetoacetyl-CoA + CoA -> 2 Acetyl-CoA  (cytosol)
   Genes: fadI or fadA

29. Acetyl-CoA C-acyltransferase (butanoyl-CoA) (r), EC 2.3.1.9
   Acetyl-CoA + Butanoyl-CoA <-> 3-Oxohexanoyl-CoA + CoA  (cytosol)
   Genes: fadI or fadA

30. 3-hydroxyacyl-CoA dehydrogenase (3-oxohexanoyl-CoA), EC 1.1.1.35
   3-Oxohexanoyl-CoA + H+ + NADH <-> (S)-3-Hydroxyhexanoyl-CoA + NAD+  (cytosol)
   Genes: fadB or OCU77_RS17560

31. 3-hydroxyacyl-CoA dehydrogenase (3-oxohexanoyl-CoA), EC 1.1.1.35
   (S)-3-Hydroxyhexanoyl-CoA + NAD+ -> 3-Oxohexanoyl-CoA + H+ + NADH  (cytosol)
   Genes: OCU77_RS14835 or fadB or OCU77_RS17560

32. Acetyl-CoA C-acyltransferase (hexanoyl-CoA) (r), EC 2.3.1.9
   Acetyl-CoA + Hexanoyl-CoA (n-C6:0CoA) <-> 3-Oxooctanoyl-CoA + CoA  (cytosol)
   Genes: fadI or fadA

33. 3-hydroxyacyl-CoA dehydrogenase (3-oxooctanoyl-CoA), EC 1.1.1.35
   3-Oxooctanoyl-CoA + H+ + NADH <-> (S)-3-Hydroxyoctanoyl-CoA + NAD+  (cytosol)
   Genes: fadB or OCU77_RS17560

34. 3-hydroxyacyl-CoA dehydrogenase (3-oxooctanoyl-CoA), EC 1.1.1.35
   (S)-3-Hydroxyoctanoyl-CoA + NAD+ -> 3-Oxooctanoyl-CoA + H+ + NADH  (cytosol)
   Genes: OCU77_RS14835 or fadB or OCU77_RS17560

35. Acetyl-CoA C-acyltransferase (octanoyl-CoA) (r), EC 2.3.1.9
   Acetyl-CoA + Octanoyl-CoA (n-C8:0CoA) <-> 3-Oxodecanoyl-CoA + CoA  (cytosol)
   Genes: fadI or fadA

36. 3-hydroxyacyl-CoA dehydrogenase (3-oxodecanoyl-CoA), EC 1.1.1.35
   3-Oxodecanoyl-CoA + H+ + NADH <-> (S)-3-Hydroxydecanoyl-CoA + NAD+  (cytosol)
   Genes: fadB or OCU77_RS17560

37. 3-hydroxyacyl-CoA dehydratase (3-hydroxydecanoyl-CoA), EC 4.2.1.74
   (S)-3-Hydroxydecanoyl-CoA <-> Trans-Dec-2-enoyl-CoA + H2O  (cytosol)
   Genes: fadB or OCU77_RS17560 or OCU77_RS21030 or WP_084711915.1

38. 3-hydroxyacyl-CoA dehydrogenase (3-oxodecanoyl-CoA), EC 1.1.1.35
   (S)-3-Hydroxydecanoyl-CoA + NAD+ -> 3-Oxodecanoyl-CoA + H+ + NADH  (cytosol)
   Genes: OCU77_RS14835 or fadB or OCU77_RS17560

39. Acetyl-CoA C-acyltransferase (dodecanoyl-CoA) (r), EC 2.3.1.9
   Acetyl-CoA + Dodecanoyl-CoA (n-C12:0CoA) <-> 3-Oxotetradecanoyl-CoA + CoA  (cytosol)
   Genes: fadI or fadA

40. 3-hydroxyacyl-CoA dehydrogenase (3-oxotetradecanoyl-CoA), EC 1.1.1.35
   3-Oxotetradecanoyl-CoA + H+ + NADH <-> (S)-3-Hydroxytetradecanoyl-CoA + NAD+  (cytosol)
   Genes: fadB or OCU77_RS17560

41. 3-hydroxyacyl-CoA dehydrogenase (3-oxotetradecanoyl-CoA), EC 1.1.1.35
   (S)-3-Hydroxytetradecanoyl-CoA + NAD+ -> 3-Oxotetradecanoyl-CoA + H+ + NADH  (cytosol)
   Genes: OCU77_RS14835 or fadB or OCU77_RS17560

42. Acetyl-CoA C-acyltransferase (tetradecanoyl-CoA) (r), EC 2.3.1.9
   Acetyl-CoA + Tetradecanoyl-CoA (n-C14:0CoA) <-> 3-Oxohexadecanoyl-CoA + CoA  (cytosol)
   Genes: fadI or fadA

43. 3-hydroxyacyl-CoA dehydrogenase (3-oxohexadecanoyl-CoA), EC 1.1.1.35
   3-Oxohexadecanoyl-CoA + H+ + NADH <-> (S)-3-Hydroxyhexadecanoyl-CoA + NAD+  (cytosol)
   Genes: fadB or OCU77_RS17560

44. 3-hydroxyacyl-CoA dehydrogenase (3-oxohexadecanoyl-CoA), EC 1.1.1.35
   (S)-3-Hydroxyhexadecanoyl-CoA + NAD+ -> 3-Oxohexadecanoyl-CoA + H+ + NADH  (cytosol)
   Genes: OCU77_RS14835 or fadB or OCU77_RS17560

45. Acetyl-CoA acyltransferase (hexadecanoyl-CoA), (r)
   3-Oxooctadecanoyl-CoA + CoA <-> Acetyl-CoA + Palmitoyl-CoA (n-C16:0CoA)  (cytosol)
   Genes: fadI or fadA

46. Acetyl-CoA carboxylase, EC 6.4.1.2
   Acetyl-CoA + ATP + Bicarbonate -> ADP + H+ + Malonyl-CoA + Phosphate  (cytosol)
   Genes: WP_048899092.1 and accC and accB and accA

47. Acetyl-CoA C-acyltransferase (decanoyl-CoA) (r), EC 2.3.1.9
   3-Oxododecanoyl-CoA + CoA -> Acetyl-CoA + Decanoyl-CoA (n-C10:0CoA)  (cytosol)
   Genes: fadI or fadA

48. 3-hydroxyacyl-CoA dehydrogenase (3-oxododecanoyl-CoA), EC 1.1.1.35
   3-Oxododecanoyl-CoA + H+ + NADH <-> (S)-3-Hydroxydodecanoyl-CoA + NAD+  (cytosol)
   Genes: fadB or OCU77_RS17560

49. 3-hydroxyacyl-CoA dehydrogenase (3-oxododecanoyl-CoA), EC 1.1.1.35
   (S)-3-Hydroxydodecanoyl-CoA + NAD+ -> 3-Oxododecanoyl-CoA + H+ + NADH  (cytosol)
   Genes: OCU77_RS14835 or fadB or OCU77_RS17560

50. 3-hydroxyacyl-CoA dehydrogenase (3-oxooctadecanoyl-CoA), peroxisomal, EC 1.1.1.35
   3-Oxooctadecanoyl-CoA + H+ + NADH <-> (S)-3-Hydroxyoctadecanoyl-CoA + NAD+  (cytosol)
   Genes: fadB or OCU77_RS17560

51. 3-hydroxyacyl-CoA dehydrogenase (3-oxooctadecanoyl-CoA), EC 1.1.1.35
   (S)-3-Hydroxyoctadecanoyl-CoA + NAD+ -> 3-Oxooctadecanoyl-CoA + H+ + NADH  (cytosol)
   Genes: OCU77_RS14835 or fadB or OCU77_RS17560

Genes: fadI, fadA, OCU77_RS24075, WP_048899092.1, accC, accB, accA, fabH, OCU77_RS07550, OCU77_RS21205, fabB, OCU77_RS23210, OCU77_RS23225, acpP, OCU77_RS14835, fadB, OCU77_RS17560, WP_084711915.1, OCU77_RS21030, fabF, fabG, fabD, OCU77_RS19380, plsB, OCU77_RS20880, asd, pssA

Subsystem: Membrane Lipid Metabolism